A KEGG organism pathway
Organism: Microbacterium elymi (Prokaryotes > Bacteria > Actinomycetota > Microbacterium)
Projected from a reference pathway through KEGG orthologs, so not all of it need apply to this organism.
Only part of this genome's gene assignments is listed here.

Reactions
Pantetheine 4'-phosphate <=> Dephospho-CoA. ATP + Pantetheine 4'-phosphate <=> Diphosphate + Dephospho-CoA (R03035, EC 2.7.7.3). Catalysed by pantetheine-phosphate adenylyltransferase: coaD (L2X98_13145).
3-Aminopropanal => beta-Alanine. 3-Aminopropanal + NAD+ + H2O <=> beta-Alanine + NADH + H+ (R00904, EC 1.2.1.3). Catalysed by aldehyde dehydrogenase (NAD+): L2X98_31165.
CoA + Apo-[acyl-carrier protein] => Acyl-carrier protein + Adenosine 3',5'-bisphosphate. CoA + Apo-[acyl-carrier protein] <=> Adenosine 3',5'-bisphosphate + Acyl-carrier protein (R01625, EC 2.7.8.7). Catalysed by holo-[acyl-carrier protein] synthase: L2X98_22325.
Pyruvate => (S)-2-Acetolactate. (S)-2-Acetolactate + CO2 <=> 2 Pyruvate (R00226, EC 2.2.1.6). Catalysed by acetolactate synthase I/II/III large subunit: L2X98_12835, L2X98_30120; acetolactate synthase I/III small subunit: ilvN (L2X98_12840).
(R)-2,3-Dihydroxy-3-methylbutanoate => 3-Methyl-2-oxobutanoic acid. (R)-2,3-Dihydroxy-3-methylbutanoate <=> 3-Methyl-2-oxobutanoic acid + H2O (R04441, EC 4.2.1.9). Catalysed by dihydroxy-acid dehydratase: L2X98_24715.

Name of this pathway: Pantothenate and CoA biosynthesis - Microbacterium elymi
KEGG pathway mely00770
Class: Metabolism > Metabolism of cofactors and vitamins
